Aminoacyl-tRNA biosynthesis - Brucella anthropi OAB
KEGG pathway oah00970
Organism: Brucella anthropi OAB (Prokaryotes > Bacteria > Alphaproteobacteria > Brucella)
The steps and any description are KEGG's general ones. This genome's genes are matched to them by orthology.
Class: Genetic Information Processing > Translation

Reactions:
  L-Tyrosine => L-Tyrosyl-tRNA(Tyr). ATP + L-Tyrosine + tRNA(Tyr) <=> AMP + Diphosphate + L-Tyrosyl-tRNA(Tyr) (R02918, EC 6.1.1.1). Catalysed by tyrosyl-tRNA synthetase: tyrS (DR92_1769).
  L-Alanine => L-Alanyl-tRNA. ATP + L-Alanine + tRNA(Ala) <=> AMP + Diphosphate + L-Alanyl-tRNA (R03038, EC 6.1.1.7). Catalysed by alanyl-tRNA synthetase: alaS (DR92_1479).
  L-Arginine => L-Arginyl-tRNA(Arg). ATP + L-Arginine + tRNA(Arg) <=> AMP + Diphosphate + L-Arginyl-tRNA(Arg) (R03646, EC 6.1.1.19). Catalysed by arginyl-tRNA synthetase: argS (DR92_1811).
  L-Asparaginyl-tRNA(Asn) => L-Aspartyl-tRNA(Asn). L-Asparaginyl-tRNA(Asn) + L-Glutamate + Orthophosphate + ADP <=> L-Aspartyl-tRNA(Asn) + L-Glutamine + ATP + H2O (R04212, EC 6.3.5.6). Catalysed by aspartyl-tRNA(Asn)/glutamyl-tRNA(Gln) amidotransferase subunit A: DR92_2168, gatA (DR92_2822), DR92_3749, DR92_855; aspartyl-tRNA(Asn)/glutamyl-tRNA(Gln) amidotransferase subunit B: gatB (DR92_1788); aspartyl-tRNA(Asn)/glutamyl-tRNA(Gln) amidotransferase subunit C: gatC (DR92_2820).
  L-Cysteine => L-Cysteinyl-tRNA(Cys). ATP + L-Cysteine + tRNA(Cys) <=> AMP + Diphosphate + L-Cysteinyl-tRNA(Cys) (R03650, EC 6.1.1.16). Catalysed by cysteinyl-tRNA synthetase: cysS (DR92_2088).
  Glutaminyl-tRNA => L-Glutamyl-tRNA(Gln). Glutaminyl-tRNA + L-Glutamate + Orthophosphate + ADP <=> L-Glutamyl-tRNA(Gln) + L-Glutamine + ATP + H2O (R03905, EC 6.3.5.7). Catalysed by aspartyl-tRNA(Asn)/glutamyl-tRNA(Gln) amidotransferase subunit A: DR92_2168, gatA, DR92_3749, DR92_855; aspartyl-tRNA(Asn)/glutamyl-tRNA(Gln) amidotransferase subunit B: gatB; aspartyl-tRNA(Asn)/glutamyl-tRNA(Gln) amidotransferase subunit C: gatC.
  Glycine => Glycyl-tRNA(Gly). ATP + Glycine + tRNA(Gly) <=> AMP + Diphosphate + Glycyl-tRNA(Gly) (R03654, EC 6.1.1.14). Catalysed by glycyl-tRNA synthetase alpha chain: glyQ (DR92_2420); glycyl-tRNA synthetase beta chain: glyS (DR92_2419).
  L-Histidine => L-Histidyl-tRNA(His). ATP + L-Histidine + tRNA(His) <=> AMP + Diphosphate + L-Histidyl-tRNA(His) (R03655, EC 6.1.1.21). Catalysed by histidyl-tRNA synthetase: hisS (DR92_3486).
  L-Isoleucine => L-Isoleucyl-tRNA(Ile). ATP + L-Isoleucine + tRNA(Ile) <=> AMP + Diphosphate + L-Isoleucyl-tRNA(Ile) (R03656, EC 6.1.1.5). Catalysed by isoleucyl-tRNA synthetase: ileS (DR92_3471).
  L-Leucine => L-Leucyl-tRNA. ATP + L-Leucine + tRNA(Leu) <=> AMP + Diphosphate + L-Leucyl-tRNA (R03657, EC 6.1.1.4). Catalysed by leucyl-tRNA synthetase: leuS (DR92_646).
  L-Lysine => L-Lysyl-tRNA. ATP + L-Lysine + tRNA(Lys) <=> AMP + Diphosphate + L-Lysyl-tRNA (R03658, EC 6.1.1.6). Catalysed by lysyl-tRNA synthetase, class I: lysS (DR92_4285).
  L-Methionine => L-Methionyl-tRNA. ATP + L-Methionine + tRNA(Met) <=> AMP + Diphosphate + L-Methionyl-tRNA (R03659, EC 6.1.1.10). Catalysed by methionyl-tRNA synthetase: metG (DR92_1572).
  L-Methionyl-tRNA + 10-Formyltetrahydrofolate <=> Tetrahydrofolate + N-Formylmethionyl-tRNA (R03940, EC 2.1.2.9). Catalysed by methionyl-tRNA formyltransferase: fmt (DR92_910).
  L-Phenylalanine => L-Phenylalanyl-tRNA(Phe). ATP + L-Phenylalanine + tRNA(Phe) <=> AMP + Diphosphate + L-Phenylalanyl-tRNA(Phe) (R03660, EC 6.1.1.20). Catalysed by phenylalanyl-tRNA synthetase alpha chain: pheS (DR92_336); phenylalanyl-tRNA synthetase beta chain: pheT (DR92_335).
  L-Proline => L-Prolyl-tRNA(Pro). ATP + L-Proline + tRNA(Pro) <=> AMP + Diphosphate + L-Prolyl-tRNA(Pro) (R03661, EC 6.1.1.15). Catalysed by prolyl-tRNA synthetase: proS (DR92_1866).
  L-Serine => L-Seryl-tRNA(Ser). ATP + L-Serine + tRNA(Ser) <=> AMP + Diphosphate + L-Seryl-tRNA(Ser) (R03662, EC 6.1.1.11). Catalysed by seryl-tRNA synthetase: serS (DR92_1803).
  L-Threonine => L-Threonyl-tRNA(Thr). ATP + L-Threonine + tRNA(Thr) <=> AMP + Diphosphate + L-Threonyl-tRNA(Thr) (R03663, EC 6.1.1.3). Catalysed by threonyl-tRNA synthetase: thrS (DR92_1650).
  L-Tryptophan => L-Tryptophanyl-tRNA(Trp). ATP + L-Tryptophan + tRNA(Trp) <=> AMP + Diphosphate + L-Tryptophanyl-tRNA(Trp) (R03664, EC 6.1.1.2). Catalysed by tryptophanyl-tRNA synthetase: trpS (DR92_92).
  L-Valine => L-Valyl-tRNA(Val). ATP + L-Valine + tRNA(Val) <=> AMP + Diphosphate + L-Valyl-tRNA(Val) (R03665, EC 6.1.1.9). Catalysed by valyl-tRNA synthetase: valS (DR92_1748).
  L-Aspartate => L-Aspartyl-tRNA(Asp). tRNA(Asp) + L-Aspartate + ATP <=> L-Aspartyl-tRNA(Asp) + Diphosphate + AMP (R05577, EC 6.1.1.12). Catalysed by aspartyl-tRNA synthetase: aspS (DR92_1998).
  L-Glutamate => L-Glutamyl-tRNA(Glu). tRNA(Glu) + L-Glutamate + ATP <=> L-Glutamyl-tRNA(Glu) + Diphosphate + AMP (R05578, EC 6.1.1.17). Catalysed by glutamyl-tRNA synthetase: gltX (DR92_1535), gltX (DR92_1592).
  L-Serine => L-Seryl-tRNA(Sec). ATP + L-Serine + tRNA(Sec) <=> AMP + Diphosphate + L-Seryl-tRNA(Sec) (R08218, EC 6.1.1.11). Catalysed by seryl-tRNA synthetase: serS.
  L-Seryl-tRNA(Sec) => L-Selenocysteinyl-tRNA(Sec). L-Seryl-tRNA(Sec) + Selenophosphoric acid <=> L-Selenocysteinyl-tRNA(Sec) + Orthophosphate (R08219, EC 2.9.1.1). Catalysed by L-seryl-tRNA(Ser) seleniumtransferase: selA (DR92_3641).

Other genes on the map:
  DR92_2796: tRNA Asn [K14220]
  DR92_1889: tRNA-Asp [K14221]
  DR92_2800: tRNA Cys [K14222]
  DR92_4337: tRNA His [K14226]
  DR92_587: tRNA-Ile [K14227]
  DR92_1790: tRNA-Leu [K14228]
  DR92_2621: tRNA Phe [K14231]
  DR92_599: tRNA-Ser [K14233]
  DR92_1433: tRNA Trp [K14235]
  DR92_1430: tRNA Tyr [K14236]
  DR92_3638: tRNA Sec [K14238]
